Organism: Setaria italica
Source: PlantRegMap
Method: promoter scan with the factor's binding motif, no further support

Genes with the motif in their promoter (1605):
Seita.3G384100, Seita.3G137200, Seita.3G356600, Seita.5G208400, Seita.6G157000, Seita.2G356000, Seita.1G364800, Seita.3G134200, Seita.9G237900, Seita.4G045500, Seita.9G129300, Seita.8G133500, Seita.9G009900, Seita.3G141600, Seita.2G054500, Seita.4G144300, Seita.8G168600, Seita.3G102300, Seita.1G200700, Seita.7G116900, Seita.9G405700, Seita.6G152200, Seita.3G202800, Seita.9G023300, Seita.1G209000,
Seita.7G184300, Seita.2G235300, Seita.2G285000, Seita.7G077700, Seita.5G075800, Seita.4G107300, Seita.5G176600, Seita.5G218400, Seita.4G292000, Seita.J029700, Seita.1G373600, Seita.7G076500, Seita.9G393600, Seita.8G133700, Seita.9G270400, Seita.5G324600, Seita.9G191000, Seita.4G050700, Seita.1G038800, Seita.5G400400, Seita.5G402800, Seita.1G092900, Seita.5G168000, Seita.3G045200, Seita.7G289400,
Seita.5G335000, Seita.3G120500, Seita.3G066200, Seita.2G324700, Seita.6G079100, Seita.1G253400, Seita.3G331500, Seita.2G356800, Seita.9G530300, Seita.5G038100, Seita.3G171700, Seita.6G008200, Seita.2G378700, Seita.5G438200, Seita.4G193900, Seita.5G436300, Seita.2G063700, Seita.6G198500, Seita.3G262200, Seita.9G390300, Seita.9G245900, Seita.9G281100, Seita.6G091000, Seita.5G223100, Seita.2G259700,
Seita.9G439900, Seita.5G294200, Seita.9G321700, Seita.3G067800, Seita.2G121700, Seita.9G211400, Seita.5G447500, Seita.3G232800, Seita.3G041100, Seita.3G382900, Seita.9G022500, Seita.2G299400, Seita.3G116200, Seita.8G187700, Seita.3G340200, Seita.2G051000, Seita.9G132600, Seita.8G170000, Seita.4G200800, Seita.6G183900, Seita.5G385600, Seita.1G222600, Seita.4G069800, Seita.3G336500, Seita.5G193200,
Seita.2G100400, Seita.5G094000, Seita.4G204600, Seita.2G125800, Seita.6G126600, Seita.5G070300, Seita.9G465800, Seita.3G398100, Seita.6G075100, Seita.2G308700, Seita.1G235600, Seita.4G264700, Seita.4G241700, Seita.2G182900, Seita.6G023000, Seita.9G291200, Seita.2G221500, Seita.4G207000, Seita.4G216100, Seita.3G018400, Seita.9G132000, Seita.9G281600, Seita.9G480000, Seita.2G275900, Seita.9G065800,
Seita.5G453500, Seita.6G007400, Seita.6G084500, Seita.2G142900, Seita.4G190200, Seita.7G018700, Seita.3G225700, Seita.5G422900, Seita.5G274600, Seita.2G126100, Seita.9G235100, Seita.2G001000, Seita.8G036900, Seita.6G105100, Seita.5G290800, Seita.3G389400, Seita.9G411600, Seita.8G239200, Seita.3G289900, Seita.6G108800, Seita.8G062800, Seita.5G217300, Seita.3G104600, Seita.8G162300, Seita.5G018600,
Seita.9G059300, Seita.2G169800, Seita.3G202100, Seita.2G219600, Seita.4G240200, Seita.9G308000, Seita.4G057800, Seita.2G311500, Seita.5G102800, Seita.4G019900, Seita.3G005400, Seita.4G009700, Seita.2G300500, Seita.5G268300, Seita.9G516600, Seita.6G123700, Seita.2G444900, Seita.2G022200, Seita.6G192100, Seita.4G030000, Seita.8G096400, Seita.1G379000, Seita.9G383500, Seita.4G057300, Seita.3G328200,
Seita.9G511800, Seita.8G179200, Seita.1G031700, Seita.3G193400, Seita.3G295500, Seita.9G033700, Seita.4G263700, Seita.1G357100, Seita.3G234200, Seita.9G481200, Seita.6G170400, Seita.3G172900, Seita.2G189100, Seita.9G125400, Seita.7G104400, Seita.7G030800, Seita.1G175200, Seita.8G023000, Seita.8G236500, Seita.3G014100, Seita.6G074700, Seita.2G098000, Seita.9G548000, Seita.1G169200, Seita.2G418700,
Seita.3G045100, Seita.2G201000, Seita.7G307200, Seita.6G166300, Seita.1G135700, Seita.7G261700, Seita.3G222400, Seita.4G272400, Seita.3G179300, Seita.2G239100, Seita.9G423400, Seita.9G266500, Seita.3G161600, Seita.3G400600, Seita.5G360400, Seita.6G013200, Seita.8G087800, Seita.3G082600, Seita.2G007000, Seita.9G164500, Seita.6G254700, Seita.4G086500, Seita.9G371000, Seita.6G223400, Seita.4G005200,
Seita.7G242200, Seita.9G294100, Seita.3G345300, Seita.2G065000, Seita.5G467900, Seita.1G377000, Seita.8G221700, Seita.6G086300, Seita.6G086600, Seita.3G376700, Seita.2G314200, Seita.5G350900, Seita.3G248100, Seita.3G214500, Seita.3G084300, Seita.4G105100, Seita.6G233300, Seita.2G395200, Seita.9G513000, Seita.3G334900, Seita.5G069200, Seita.9G140400, Seita.5G429000, Seita.7G072700, Seita.9G526200,
Seita.4G053200, Seita.5G207800, Seita.4G194000, Seita.5G067500, Seita.4G207100, Seita.5G451200, Seita.4G184000, Seita.5G463200, Seita.9G150800, Seita.7G278400, Seita.9G048000, Seita.2G121400, Seita.2G120200, Seita.2G008800, Seita.5G293800, Seita.1G055900, Seita.3G179900, Seita.9G060900, Seita.8G111800, Seita.8G170700, Seita.4G181300, Seita.9G287000, Seita.2G439700, Seita.8G189300, Seita.2G193400,
Seita.2G364300, Seita.4G116500, Seita.8G151500, Seita.7G299100, Seita.3G025100, Seita.5G003600, Seita.2G393100, Seita.9G069000, Seita.9G020300, Seita.3G067200, Seita.5G269700, Seita.6G198400, Seita.2G112600, Seita.5G232800, Seita.2G037200, Seita.4G067800, Seita.2G033500, Seita.9G144500, Seita.1G369300, Seita.9G225300, Seita.7G305300, Seita.6G181000, Seita.5G311800, Seita.4G241400, Seita.9G433900,
Seita.1G338900, Seita.9G412300, Seita.3G169700, Seita.7G304300, Seita.6G156300, Seita.6G078800, Seita.5G334900, Seita.9G343800, Seita.3G067400, Seita.1G308400, Seita.4G033400, Seita.9G001600, Seita.2G222200, Seita.2G053700, Seita.4G173800, Seita.9G283800, Seita.1G339500, Seita.4G170400, Seita.9G530100, Seita.2G095400, Seita.2G222800, Seita.5G466300, Seita.1G014400, Seita.5G096400, Seita.4G285100,
Seita.7G166400, Seita.2G443300, Seita.3G007100, Seita.4G059500, Seita.3G018500, Seita.9G400900, Seita.3G342800, Seita.8G163200, Seita.3G016600, Seita.1G185700, Seita.8G065400, Seita.3G390900, Seita.3G005600, Seita.1G379200, Seita.4G285900, Seita.3G239000, Seita.2G044500, Seita.1G362200, Seita.2G261700, Seita.7G315000, Seita.9G272600, Seita.4G273400, Seita.5G094700, Seita.5G079100, Seita.1G022000,
Seita.5G442900, Seita.J031000, Seita.3G401100, Seita.5G190000, Seita.3G169800, Seita.6G085700, Seita.5G273100, Seita.5G033700, Seita.5G425600, Seita.4G220800, Seita.7G201300, Seita.5G251600, Seita.9G044900, Seita.3G294600, Seita.5G231900, Seita.3G008900, Seita.4G040600, Seita.2G335500, Seita.9G303200, Seita.3G006800, Seita.6G181200, Seita.9G239200, Seita.3G336300, Seita.5G141600, Seita.5G217500,
Seita.5G281700, Seita.2G240600, Seita.7G031300, Seita.9G053800, Seita.9G565000, Seita.3G244300, Seita.4G200900, Seita.1G061500, Seita.9G102600, Seita.3G012000, Seita.5G202000, Seita.9G558200, Seita.4G071500, Seita.2G078600, Seita.5G390500, Seita.4G007100, Seita.1G239200, Seita.4G023700, Seita.7G307100, Seita.5G322000, Seita.9G437900, Seita.8G160300, Seita.5G443000, Seita.8G035100, Seita.9G535500,
Seita.2G257500, Seita.3G073200, Seita.9G051000, Seita.1G221100, Seita.1G012900, Seita.7G243400, Seita.9G437200, Seita.2G082600, Seita.5G391300, Seita.8G070300, Seita.5G463800, Seita.2G231100, Seita.5G317100, Seita.2G054900, Seita.1G130300, Seita.3G384300, Seita.9G116900, Seita.5G184700, Seita.5G130600, Seita.1G266500, Seita.2G048100, Seita.3G239200, Seita.5G041500, Seita.3G380800, Seita.4G139900,
Seita.5G045800, Seita.8G142600, Seita.1G322500, Seita.3G250600, Seita.4G282900, Seita.2G179000, Seita.1G320300, Seita.6G042600, Seita.9G154200, Seita.4G288700, Seita.2G276300, Seita.7G025100, Seita.4G112900, Seita.4G045300, Seita.6G182800, Seita.2G059900, Seita.1G322600, Seita.1G241700, Seita.5G278500, Seita.1G379100, Seita.3G113700, Seita.7G009400, Seita.9G296000, Seita.9G217500, Seita.6G230900,
Seita.6G166000, Seita.2G218300, Seita.3G255300, Seita.3G315600, Seita.4G183100, Seita.7G022000, Seita.7G281100, Seita.7G003200, Seita.1G269900, Seita.5G037300, Seita.2G359900, Seita.5G397200, Seita.3G115400, Seita.3G081100, Seita.2G314600, Seita.9G239900, Seita.2G376100, Seita.6G025400, Seita.7G229600, Seita.9G335900, Seita.5G331900, Seita.7G103800, Seita.5G342100, Seita.7G321900, Seita.2G430200,
Seita.1G159200, Seita.1G168200, Seita.9G119100, Seita.8G060400, Seita.1G214300, Seita.9G236700, Seita.4G140800, Seita.8G212900, Seita.2G259200, Seita.7G155500, Seita.7G266000, Seita.2G075600, Seita.4G047000, Seita.4G268800, Seita.7G199400, Seita.5G231700, Seita.5G113700, Seita.1G138800, Seita.4G283000, Seita.8G038400, Seita.9G257300, Seita.9G439300, Seita.4G103200, Seita.2G179300, Seita.2G018100,
Seita.5G193800, Seita.5G262400, Seita.J000500, Seita.4G273000, Seita.4G266800, Seita.6G150200, Seita.5G362300, Seita.5G148800, Seita.6G221800, Seita.5G006000, Seita.3G129400, Seita.3G409000, Seita.7G044000, Seita.8G153400, Seita.2G439300, Seita.2G043400, Seita.2G192600, Seita.9G427900, Seita.6G159100, Seita.3G338800, Seita.3G287900, Seita.9G457900, Seita.9G030200, Seita.1G213800, Seita.1G061700,
Seita.7G104500, Seita.2G086200, Seita.8G007500, Seita.2G033200, Seita.6G148500, Seita.5G219200, Seita.9G340300, Seita.9G436700, Seita.8G193500, Seita.4G130800, Seita.9G005500, Seita.4G126800, Seita.9G182700, Seita.6G138500, Seita.1G030300, Seita.9G137700, Seita.5G232300, Seita.5G298500, Seita.4G205600, Seita.4G231400, Seita.1G081800, Seita.J027700, Seita.9G262800, Seita.3G011600, Seita.2G419000,
Seita.3G103200, Seita.2G438500, Seita.1G110000, Seita.5G125700, Seita.9G308300, Seita.5G055100, Seita.2G360600, Seita.9G528400, Seita.1G017100, Seita.8G045200, Seita.6G211800, Seita.9G577000, Seita.5G192500, Seita.7G271900, Seita.1G191100, Seita.4G118100, Seita.J002100, Seita.7G012700, Seita.3G392100, Seita.2G006800, Seita.9G158900, Seita.4G018900, Seita.8G190800, Seita.4G271600, Seita.3G059000,
Seita.5G333500, Seita.6G091300, Seita.9G383200, Seita.5G041400, Seita.3G352500, Seita.3G156100, Seita.3G396100, Seita.2G328500, Seita.5G434800, Seita.9G166400, Seita.7G186700, Seita.6G237700, Seita.8G197400, Seita.3G003200, Seita.3G262400, Seita.3G192300, Seita.2G028600, Seita.9G581100, Seita.5G180900, Seita.9G282700, Seita.5G293000, Seita.8G022800, Seita.5G077100, Seita.2G180000, Seita.2G384400,
Seita.9G504900, Seita.7G176200, Seita.9G530600, Seita.5G150100, Seita.8G128100, Seita.1G329000, Seita.8G205800, Seita.1G326000, Seita.6G234600, Seita.3G337100, Seita.9G524600, Seita.2G011600, Seita.3G194800, Seita.9G372500, Seita.1G313000, Seita.9G271000, Seita.4G192300, Seita.2G194700, Seita.9G265200, Seita.2G289100, Seita.2G416300, Seita.9G117200, Seita.7G144300, Seita.1G015100, Seita.2G385600,
Seita.4G025500, Seita.5G049600, Seita.5G070600, Seita.2G130700, Seita.5G156500, Seita.1G147500, Seita.3G217300, Seita.1G233000, Seita.9G046100, Seita.3G116600, Seita.5G334300, Seita.2G052600, Seita.3G237600, Seita.9G245500, Seita.7G279400, Seita.2G389100, Seita.7G128300, Seita.9G239100, Seita.5G465600, Seita.9G027600, Seita.2G099300, Seita.1G179000, Seita.2G425400, Seita.5G190600, Seita.5G337400,
Seita.4G183000, Seita.5G008300, Seita.3G003000, Seita.6G176700, Seita.5G080000, Seita.6G069600, Seita.9G464800, Seita.6G007900, Seita.7G118200, Seita.3G251700, Seita.7G172000, Seita.4G217700, Seita.6G206200, Seita.8G009300, Seita.2G251000, Seita.3G189700, Seita.6G167400, Seita.2G171500, Seita.1G321800, Seita.1G354900, Seita.8G040300, Seita.2G417600, Seita.5G012500, Seita.6G216300, Seita.9G339600,
Seita.5G431200, Seita.4G052100, Seita.1G014500, Seita.4G141400, Seita.4G245000, Seita.8G077500, Seita.7G253800, Seita.9G107000, Seita.3G304800, Seita.1G116300, Seita.5G167000, Seita.7G102000, Seita.4G275800, Seita.7G073100, Seita.9G560000, Seita.9G519500, Seita.7G007400, Seita.3G331200, Seita.9G028000, Seita.5G385800, Seita.7G317700, Seita.6G228300, Seita.7G222300, Seita.5G022600, Seita.7G035500,
Seita.9G580100, Seita.1G166200, Seita.7G111400, Seita.5G020600, Seita.1G227900, Seita.5G293500, Seita.2G301700, Seita.1G203800, Seita.5G337100, Seita.8G120300, Seita.1G111700, Seita.J024300, Seita.1G156900, Seita.5G086100, Seita.8G213100, Seita.2G390700, Seita.9G026100, Seita.7G312400, Seita.9G275200, Seita.5G206700, Seita.2G199800, Seita.4G025800, Seita.2G197600, Seita.4G241100, Seita.2G310400,
Seita.9G294800, Seita.5G435100, Seita.9G472600, Seita.5G237900, Seita.7G244200, Seita.4G239900, Seita.9G150900, Seita.3G359000, Seita.8G008500, Seita.1G021100, Seita.9G205200, Seita.2G360100, Seita.4G261400, Seita.7G105400, Seita.7G055900, Seita.4G152300, Seita.7G016100, Seita.1G095600, Seita.7G141800, Seita.1G368700, Seita.9G211300, Seita.4G022800, Seita.1G161800, Seita.3G085500, Seita.9G529800,
Seita.8G163700, Seita.5G457200, Seita.7G285700, Seita.5G131300, Seita.2G386600, Seita.1G269000, Seita.6G226100, Seita.9G518600, Seita.4G163200, Seita.7G104600, Seita.8G151100, Seita.5G291300, Seita.3G361800, Seita.5G102200, Seita.2G143000, Seita.6G161100, Seita.6G065400, Seita.6G151900, Seita.8G028600, Seita.9G238200, Seita.1G170700, Seita.6G114700, Seita.9G575500, Seita.6G037900, Seita.2G137000,
Seita.5G132600, Seita.2G281600, Seita.8G178400, Seita.4G071000, Seita.4G252300, Seita.2G323400, Seita.9G192200, Seita.9G370200, Seita.9G155200, Seita.7G093000, Seita.9G152100, Seita.7G023400, Seita.9G284300, Seita.9G214500, Seita.6G239900, Seita.9G264000, Seita.9G540800, Seita.J001200, Seita.5G155400, Seita.4G229500, Seita.9G287200, Seita.4G139200, Seita.5G407500, Seita.8G023100, Seita.7G122800,
Seita.9G404300, Seita.9G130200, Seita.8G069700, Seita.1G067900, Seita.8G043500, Seita.6G116500, Seita.3G153500, Seita.9G500900, Seita.4G004400, Seita.5G124500, Seita.1G018400, Seita.7G022200, Seita.6G001600, Seita.1G095900, Seita.6G050900, Seita.5G296800, Seita.1G337700, Seita.8G010800, Seita.9G191600, Seita.2G242900, Seita.J022200, Seita.8G045000, Seita.3G170700, Seita.2G038000, Seita.9G577800,
Seita.4G291900, Seita.7G069200, Seita.3G384900, Seita.1G054300, Seita.5G245100, Seita.5G337000, Seita.5G269500, Seita.7G281900, Seita.2G022300, Seita.4G163100, Seita.6G094400, Seita.6G254500, Seita.8G209500, Seita.1G334800, Seita.8G208900, Seita.2G096600, Seita.8G170800, Seita.2G145100, Seita.9G186600, Seita.2G131000, Seita.5G255900, Seita.1G304500, Seita.9G135600, Seita.3G038300, Seita.9G363100,
Seita.6G081100, Seita.2G093100, Seita.4G055400, Seita.9G474500, Seita.9G569600, Seita.1G010400, Seita.4G047400, Seita.1G005800, Seita.5G054700, Seita.8G173200, Seita.7G076100, Seita.8G094400, Seita.1G236800, Seita.7G075900, Seita.9G062100, Seita.2G420100, Seita.4G142900, Seita.2G079300, Seita.9G394500, Seita.4G134200, Seita.1G093300, Seita.9G251100, Seita.8G157400, Seita.1G022100, Seita.1G246600,
Seita.7G272200, Seita.7G080100, Seita.9G003000, Seita.9G485100, Seita.6G075800, Seita.4G010000, Seita.3G386900, Seita.8G021100, Seita.2G261000, Seita.2G018500, Seita.7G282400, Seita.4G082300, Seita.J031100, Seita.2G229800, Seita.1G369200, Seita.1G013500, Seita.4G241900, Seita.1G380200, Seita.7G162200, Seita.1G188000, Seita.4G185000, Seita.4G243000, Seita.6G065300, Seita.4G287700, Seita.3G138600,
Seita.6G228100, Seita.1G070800, Seita.1G102500, Seita.2G053600, Seita.6G084800, Seita.2G221200, Seita.9G511000, Seita.7G321500, Seita.1G206500, Seita.3G043800, Seita.5G419000, Seita.1G239100, Seita.8G146300, Seita.9G413300, Seita.3G298700, Seita.1G116500, Seita.1G264200, Seita.7G181800, Seita.9G289300, Seita.9G349500, Seita.3G158900, Seita.8G188700, Seita.4G013000, Seita.1G204200, Seita.5G310000,
Seita.3G399100, Seita.9G568500, Seita.3G153900, Seita.3G213200, Seita.2G442100, Seita.5G267800, Seita.3G395100, Seita.9G347900, Seita.9G259300, Seita.1G349500, Seita.8G224100, Seita.9G067800, Seita.4G132900, Seita.2G356100, Seita.7G018000, Seita.3G358900, Seita.5G257800, Seita.1G154400, Seita.4G166300, Seita.2G096500, Seita.9G323400, Seita.1G348300, Seita.9G507600, Seita.8G039200, Seita.2G361600,
Seita.2G435400, Seita.9G496900, Seita.2G379000, Seita.9G409600, Seita.7G188100, Seita.9G529300, Seita.9G235900, Seita.5G102900, Seita.9G556600, Seita.6G065000, Seita.9G145000, Seita.4G027300, Seita.5G172300, Seita.5G309300, Seita.2G304900, Seita.3G095000, Seita.8G017300, Seita.5G342600, Seita.3G360300, Seita.7G093500, Seita.2G188600, Seita.3G409300, Seita.4G011300, Seita.9G242500, Seita.8G086100,
Seita.1G279500, Seita.2G070000, Seita.6G016800, Seita.2G337900, Seita.8G023900, Seita.1G105100, Seita.5G158500, Seita.2G018400, Seita.7G302900, Seita.5G245000, Seita.1G222300, Seita.3G385100, Seita.8G027900, Seita.5G143400, Seita.5G260800, Seita.8G184400, Seita.4G243500, Seita.8G074700, Seita.2G115800, Seita.1G246200, Seita.4G168000, Seita.9G393900, Seita.7G288800, Seita.6G252400, Seita.9G393500,
Seita.1G085000, Seita.7G189800, Seita.3G279800, Seita.1G317000, Seita.2G097600, Seita.9G455400, Seita.7G167000, Seita.6G006500, Seita.4G120100, Seita.4G124100, Seita.3G096900, Seita.1G067500, Seita.3G211300, Seita.1G169600, Seita.5G011100, Seita.2G091400, Seita.5G202700, Seita.9G361400, Seita.2G156000, Seita.9G429300, Seita.9G199000, Seita.2G172800, Seita.8G069500, Seita.5G214700, Seita.1G341400,
Seita.8G161100, Seita.5G152300, Seita.6G253300, Seita.9G042600, Seita.2G310600, Seita.3G269800, Seita.5G013800, Seita.6G092100, Seita.1G057100, Seita.1G120800, Seita.1G035100, Seita.9G313800, Seita.2G308600, Seita.4G268700, Seita.4G140200, Seita.6G006100, Seita.6G055900, Seita.1G291400, Seita.9G410800, Seita.2G444300, Seita.1G348400, Seita.6G168800, Seita.2G178000, Seita.5G174000, Seita.8G125800,
Seita.9G449700, Seita.1G050200, Seita.4G249000, Seita.4G261700, Seita.5G238600, Seita.4G008600, Seita.8G251000, Seita.3G280100, Seita.3G072000, Seita.5G459500, Seita.9G466000, Seita.1G370700, Seita.4G132000, Seita.7G003100, Seita.8G031500, Seita.2G078700, Seita.9G254300, Seita.3G254600, Seita.3G376900, Seita.8G234300, Seita.9G402200, Seita.1G076600, Seita.3G183200, Seita.1G173000, Seita.5G312700,
Seita.2G265400, Seita.1G358900, Seita.7G058300, Seita.7G208600, Seita.1G021600, Seita.2G179800, Seita.6G239100, Seita.2G257400, Seita.9G514500, Seita.3G142800, Seita.3G110200, Seita.5G415600, Seita.1G350600, Seita.1G097200, Seita.2G139600, Seita.5G116100, Seita.9G045600, Seita.6G018000, Seita.5G033600, Seita.5G152500, Seita.9G211800, Seita.8G032500, Seita.5G027100, Seita.3G258100, Seita.7G277600,
Seita.2G409800, Seita.7G115900, Seita.5G177200, Seita.4G069400, Seita.5G047400, Seita.8G154800, Seita.7G129300, Seita.3G162400, Seita.9G282000, Seita.5G133800, Seita.5G440700, Seita.6G138300, Seita.1G159100, Seita.1G182300, Seita.1G203000, Seita.9G484300, Seita.3G121900, Seita.9G230800, Seita.9G156000, Seita.7G266600, Seita.8G127200, Seita.7G020600, Seita.8G079500, Seita.1G059700, Seita.9G281500,
Seita.1G346900, Seita.7G149500, Seita.4G184300, Seita.7G103300, Seita.4G065200, Seita.9G151100, Seita.4G105200, Seita.8G093500, Seita.4G150900, Seita.2G181400, Seita.5G057800, Seita.9G371500, Seita.4G024300, Seita.9G322000, Seita.9G188200, Seita.4G182500, Seita.8G177200, Seita.4G248100, Seita.5G059700, Seita.2G096400, Seita.9G392000, Seita.2G267100, Seita.9G304800, Seita.2G055000, Seita.9G064500,
Seita.9G331800, Seita.5G225800, Seita.9G275600, Seita.3G051800, Seita.3G093100, Seita.9G000600, Seita.3G408900, Seita.3G223300, Seita.5G100600, Seita.1G024500, Seita.5G023700, Seita.3G221400, Seita.9G334200, Seita.4G033300, Seita.2G261800, Seita.9G103800, Seita.4G257400, Seita.6G125100, Seita.8G024600, Seita.2G217500, Seita.8G055800, Seita.2G047400, Seita.4G205800, Seita.5G415400, Seita.9G111800,
Seita.6G007100, Seita.4G119900, Seita.7G102200, Seita.2G377900, Seita.4G217400, Seita.1G116400, Seita.7G210300, Seita.4G252600, Seita.9G160400, Seita.5G098900, Seita.9G030400, Seita.7G196500, Seita.5G096800, Seita.7G136500, Seita.7G221000, Seita.3G384400, Seita.9G134500, Seita.1G117300, Seita.3G141300, Seita.2G059500, Seita.4G047100, Seita.3G238000, Seita.8G205000, Seita.1G016400, Seita.3G151800,
Seita.2G120700, Seita.4G161500, Seita.5G312600, Seita.2G008200, Seita.1G322200, Seita.3G058600, Seita.2G441200, Seita.1G298500, Seita.1G013200, Seita.9G422700, Seita.4G124700, Seita.3G382400, Seita.3G129300, Seita.9G017000, Seita.5G388800, Seita.2G005700, Seita.5G206900, Seita.3G393500, Seita.3G334400, Seita.6G173200, Seita.1G029200, Seita.3G033900, Seita.2G001100, Seita.3G328000, Seita.2G394100,
Seita.7G192000, Seita.7G021900, Seita.7G019300, Seita.6G141900, Seita.7G056000, Seita.1G081200, Seita.9G291000, Seita.3G308600, Seita.3G092900, Seita.4G049000, Seita.3G090700, Seita.3G378800, Seita.4G189700, Seita.4G187200, Seita.1G066100, Seita.5G444800, Seita.5G037600, Seita.2G212400, Seita.1G096800, Seita.9G231500, Seita.2G165000, Seita.3G372400, Seita.9G172300, Seita.2G215200, Seita.4G137200,
Seita.2G397800, Seita.2G367100, Seita.2G144600, Seita.8G085200, Seita.9G252500, Seita.3G364600, Seita.9G443900, Seita.5G009000, Seita.5G164200, Seita.6G198300, Seita.2G278800, Seita.1G329700, Seita.3G101800, Seita.1G178500, Seita.3G185100, Seita.5G458300, Seita.9G244900, Seita.1G196400, Seita.6G008900, Seita.6G239800, Seita.4G152200, Seita.4G193400, Seita.4G041900, Seita.5G110900, Seita.6G146300,
Seita.5G292400, Seita.5G010500, Seita.2G094600, Seita.9G378500, Seita.2G310500, Seita.4G194500, Seita.1G292600, Seita.3G288000, Seita.7G095000, Seita.5G338300, Seita.3G115500, Seita.3G007500, Seita.2G283900, Seita.5G251200, Seita.3G024000, Seita.6G134000, Seita.4G211800, Seita.2G439600, Seita.8G179400, Seita.4G253500, Seita.3G084800, Seita.8G100200, Seita.3G178400, Seita.5G315600, Seita.5G155500,
Seita.2G324400, Seita.6G001700, Seita.2G440900, Seita.1G380400, Seita.3G345100, Seita.6G163500, Seita.8G189600, Seita.5G127800, Seita.5G026000, Seita.5G239400, Seita.2G183200, Seita.7G265900, Seita.4G074200, Seita.4G030100, Seita.6G006600, Seita.3G246400, Seita.5G038400, Seita.8G141000, Seita.5G154600, Seita.3G203700, Seita.5G185400, Seita.5G088300, Seita.7G287300, Seita.1G108300, Seita.5G178000,
Seita.1G178600, Seita.9G548900, Seita.9G195700, Seita.9G286000, Seita.2G115000, Seita.9G379000, Seita.2G423700, Seita.4G272600, Seita.6G084400, Seita.7G212100, Seita.1G380300, Seita.5G085500, Seita.4G156900, Seita.9G047000, Seita.7G244100, Seita.5G002800, Seita.5G095100, Seita.5G242900, Seita.9G262700, Seita.8G156000, Seita.3G323400, Seita.8G251300, Seita.3G085200, Seita.9G317600, Seita.1G224300,
Seita.6G189400, Seita.2G217900, Seita.4G019700, Seita.9G303000, Seita.3G053100, Seita.8G025400, Seita.9G014800, Seita.7G211700, Seita.9G015700, Seita.3G027200, Seita.9G145800, Seita.9G183100, Seita.4G163800, Seita.1G191500, Seita.7G019500, Seita.3G226700, Seita.8G243200, Seita.5G341900, Seita.1G026200, Seita.5G002200, Seita.4G195000, Seita.7G087400, Seita.1G380100, Seita.1G376700, Seita.5G246700,
Seita.4G162200, Seita.1G237900, Seita.2G435900, Seita.6G100800, Seita.5G342500, Seita.2G347100, Seita.9G568100, Seita.1G008000, Seita.8G033900, Seita.2G384100, Seita.7G266200, Seita.9G039900, Seita.8G020400, Seita.3G241200, Seita.2G193300, Seita.5G339100, Seita.2G195900, Seita.3G405700, Seita.8G001700, Seita.2G315500, Seita.1G063100, Seita.7G023500, Seita.9G114100, Seita.1G063900, Seita.9G519900,
Seita.2G409700, Seita.1G109800, Seita.4G218300, Seita.9G468700, Seita.2G321100, Seita.3G356200, Seita.5G370200, Seita.1G002900, Seita.3G404200, Seita.2G333600, Seita.8G032200, Seita.5G011500, Seita.3G069600, Seita.9G504600, Seita.J004400, Seita.4G149400, Seita.3G188400, Seita.1G372300, Seita.5G001500, Seita.8G155400, Seita.5G210600, Seita.7G151600, Seita.5G148500, Seita.7G260800, Seita.7G206200,
Seita.3G052700, Seita.8G206400, Seita.8G077000, Seita.8G209800, Seita.7G002800, Seita.9G151800, Seita.8G234000, Seita.7G248300, Seita.3G063200, Seita.3G266300, Seita.2G111200, Seita.4G186900, Seita.3G199000, Seita.4G118800, Seita.8G047000, Seita.9G507400, Seita.5G465700, Seita.2G400900, Seita.6G013300, Seita.9G522700, Seita.2G001500, Seita.5G041200, Seita.7G004800, Seita.2G088200, Seita.5G067900,
Seita.2G243300, Seita.6G132800, Seita.6G204600, Seita.5G379300, Seita.8G039900, Seita.1G208700, Seita.5G417600, Seita.3G104400, Seita.6G004300, Seita.5G463400, Seita.1G333200, Seita.5G369900, Seita.1G157200, Seita.7G041600, Seita.3G367500, Seita.9G133700, Seita.7G139100, Seita.9G114700, Seita.2G206100, Seita.8G146800, Seita.1G004600, Seita.5G310800, Seita.9G158400, Seita.9G230700, Seita.6G088100,
Seita.1G106700, Seita.5G029200, Seita.3G096000, Seita.2G362300, Seita.2G256200, Seita.9G115600, Seita.9G042700, Seita.4G109600, Seita.4G156100, Seita.J003900, Seita.1G365300, Seita.9G148500, Seita.4G055800, Seita.5G352000, Seita.1G104300, Seita.2G364200, Seita.2G019900, Seita.1G002100, Seita.1G033000, Seita.5G451300, Seita.4G088700, Seita.8G140800, Seita.4G222100, Seita.6G222600, Seita.1G153300,
Seita.1G152100, Seita.2G083700, Seita.2G284000, Seita.J012600, Seita.1G134100, Seita.6G201400, Seita.8G149400, Seita.2G388900, Seita.9G027900, Seita.3G141400, Seita.2G172400, Seita.6G240100, Seita.4G026700, Seita.4G070900, Seita.5G326600, Seita.3G032000, Seita.9G285700, Seita.3G199700, Seita.2G266300, Seita.1G221900, Seita.8G180000, Seita.3G172300, Seita.5G015400, Seita.7G330100, Seita.4G192600,
Seita.6G195800, Seita.2G050300, Seita.6G224100, Seita.8G197100, Seita.6G066200, Seita.9G356100, Seita.2G007100, Seita.8G054900, Seita.5G078600, Seita.5G383700, Seita.8G108800, Seita.3G117300, Seita.2G292800, Seita.6G069500, Seita.3G318500, Seita.7G263400, Seita.4G290800, Seita.5G045400, Seita.9G015600, Seita.9G530500, Seita.5G161500, Seita.4G010900, Seita.2G079500, Seita.5G243800, Seita.1G275700,
Seita.1G127700, Seita.9G575600, Seita.2G033100, Seita.1G326700, Seita.9G494700, Seita.9G302600, Seita.9G217000, Seita.5G252200, Seita.8G170200, Seita.2G349800, Seita.9G296900, Seita.2G082800, Seita.9G175500, Seita.2G032200, Seita.2G383900, Seita.2G089200, Seita.1G179700, Seita.9G423200, Seita.1G292300, Seita.6G001800, Seita.9G181000, Seita.2G015200, Seita.4G238400, Seita.8G166600, Seita.8G103400,
Seita.5G210200, Seita.2G076300, Seita.5G242800, Seita.3G165600, Seita.9G215400, Seita.9G472700, Seita.4G169300, Seita.5G086900, Seita.9G575200, Seita.5G011800, Seita.6G004800, Seita.7G239700, Seita.3G259400, Seita.8G001900, Seita.7G148200, Seita.1G082100, Seita.6G003500, Seita.2G266200, Seita.3G192900, Seita.2G135200, Seita.1G194800, Seita.5G423600, Seita.5G252900, Seita.5G109100, Seita.2G120400,
Seita.2G177600, Seita.4G180200, Seita.9G122200, Seita.6G153400, Seita.9G073700

Regulon: Seita.9G232400 targets
